Bmerb1
Organism: Rattus norvegicus (translated from human by orthology)
Identifier: Q5FVJ5
Protein name: bMERB domain-containing protein 1

Regulation collected from pathway and interaction resources:
- A0A0G2JSI8 regulates transcription of Bmerb1 [HTRIdb; PMID 20610535]
- Binding partners, no direction known: Eno2 [HPRD, SPIKE; PMID 16169070, 17145710]